Organism: Streptomyces populi. Proteins placed by automatic annotation (unreviewed entries).

Sub-pathway: N-formimidoyl-L-glutamate from L-histidine
Step 1 of 3: histidine ammonia-lyase (EC 4.3.1.3). Genes: hutH (CW362_39940, A0A2I0SC96)
  L-histidine = trans-urocanate + NH4(+) [RHEA:21232]
Step 2 of 3: urocanate hydratase (EC 4.2.1.49). Genes: hutU (CW362_18965, A0A2I0SNF0)
  4-imidazolone-5-propanoate = trans-urocanate + H2O [RHEA:13101]
Step 3 of 3: imidazolonepropionase (EC 3.5.2.7). Genes: hutI (CW362_18950, A0A2I0SND0)
  4-imidazolone-5-propanoate + H2O = N-formimidoyl-L-glutamate [RHEA:23660]

Pathway: L-histidine degradation into L-glutamate (amino-acid degradation) in Streptomyces populi.
